MapMan bin: RNA processing > organelle machinery > RNA modification > C-to-U RNA editing > PPR-type RNA editing factor activities > RNA editing factor (PDM2)
Species: Miscanthus sinensis
Database: MapMan bin assignment (PLAZA 5.0)
Identifier: 16.11.3.3.4.60
Parent bin: RNA processing > organelle machinery > RNA modification > C-to-U RNA editing > PPR-type RNA editing factor activities

Genes assigned to this bin (1):
- Misin06G163900
